One subsystem of 16bestgem Undaria pinnatifida, a genome-scale metabolic model of Undaria pinnatifida: 4 reactions and 4 genes.

reaction | equation | compartment | EC | gene rule | PMID
4-methylsterol monooxygenase | 4α-methyl-zymosterol + 3 dioxygen + 6 a ferrocytochrome b5 + 5 H+ -> 4α-carboxy-5α-cholesta-8,24-dien-3β-ol + 6 a ferricytochrome b5 + 4 H2O | cytosol | - | UNPIN0018CG0440 and UNPIN0655CG0130 | -
Lanosterol,NADPH:oxygen oxidoreductase (14-methyl cleaving) | lanosterol + 3 dioxygen + 3 a reduced [NADPH-hemoprotein reductase] -> 4,4-dimethyl-5-α-cholesta-8,14,24-trien-3-β-ol + formate + 3 an oxidized [NADPH-hemoprotein reductase] + 4 H2O + H+ | cytosol | - | UNPIN0136CG0250 | -
14-demethyllanosterol Δ14 reductase | 4,4-dimethyl-5-α-cholesta-8,14,24-trien-3-β-ol + NADPH + H+ -> 14-demethyllanosterol + NADP+ | cytosol | - | UNPIN0125CG0290 | -
C-4 methylsterol oxidase | 14-demethyllanosterol + 3 dioxygen + 6 a ferrocytochrome b5 + 5 H+ -> 4α-carboxy-4β-methyl-5α-cholesta-8,24-dien-3β-ol + 6 a ferricytochrome b5 + 4 H2O | cytosol | - | UNPIN0018CG0440 and UNPIN0655CG0130 | -

Subsystem: zymosterol biosynthesis